# Vradi04g01740 targets

Organism: Vigna radiata
Source: PlantRegMap
Method: promoter motif matches that lie in conserved elements or pass the FunTFBS conservation filter

Targets with a functional binding site (FunTFBS) (65):
Vradi0070s00260, Vradi0083s00830, Vradi0165s00080, Vradi0194s00050, Vradi01g01560, Vradi01g04070, Vradi01g07290, Vradi01g10450, Vradi01g12120, Vradi0221s00060, Vradi0275s00140, Vradi0292s00150, Vradi02g04340, Vradi02g04880, Vradi02g07900, Vradi02g08580, Vradi02g09620, Vradi0305s00030, Vradi03g01110, Vradi03g05300, Vradi03g07230, Vradi03g09200, Vradi03g09380, Vradi0444s00010, Vradi04g00080,
Vradi04g03870, Vradi04g04620, Vradi0500s00010, Vradi05g05120, Vradi05g07620, Vradi05g12300, Vradi05g13560, Vradi06g01080, Vradi06g01090, Vradi06g06440, Vradi06g10630, Vradi07g00380, Vradi07g00800, Vradi07g12250, Vradi07g15150, Vradi07g16430, Vradi07g18410, Vradi07g20100, Vradi08g00940, Vradi08g07720, Vradi08g08570, Vradi08g10160, Vradi08g11500, Vradi08g18020, Vradi08g21890,
Vradi10g01080, Vradi10g01380, Vradi10g07510, Vradi10g07730, Vradi10g10760, Vradi11g02580, Vradi11g03250, Vradi11g03720, Vradi11g04060, Vradi11g04240, Vradi11g04710, Vradi11g06370, Vradi11g06460, Vradi11g06930, Vradi11g06940

Targets with a motif in a conserved element (596):
Vradi10g01140, Vradi04g05440, Vradi02g03190, Vradi10g13200, Vradi06g16580, Vradi0376s00020, Vradi0100s00080, Vradi07g26040, Vradi03g00720, Vradi06g04450, Vradi03g02600, Vradi04g06700, Vradi10g01770, Vradi05g03040, Vradi05g09130, Vradi07g03290, Vradi0023s00470, Vradi0215s00060, Vradi09g00380, Vradi03g08710, Vradi08g00130, Vradi04g08390, Vradi03g03150, Vradi02g09140, Vradi0161s00010,
Vradi0236s00010, Vradi10g04910, Vradi04g01190, Vradi03g06880, Vradi0158s00610, Vradi11g06340, Vradi10g10820, Vradi0361s00040, Vradi05g04620, Vradi0507s00010, Vradi0154s00460, Vradi01g09260, Vradi02g10580, Vradi02g06400, Vradi07g31430, Vradi06g12110, Vradi07g18670, Vradi04g02550, Vradi04g00500, Vradi03g04720, Vradi07g28720, Vradi08g18150, Vradi07g10580, Vradi0189s00080, Vradi0146s00140,
Vradi05g15270, Vradi07g13540, Vradi02g10710, Vradi04g11410, Vradi0161s00100, Vradi11g10270, Vradi07g18700, Vradi03g10300, Vradi05g04110, Vradi09g01900, Vradi05g06110, Vradi04g08110, Vradi08g23240, Vradi0382s00040, Vradi05g12360, Vradi09g09580, Vradi04g07710, Vradi0167s00210, Vradi11g10320, Vradi07g08740, Vradi03g00950, Vradi05g13320, Vradi05g20520, Vradi0227s00050, Vradi03g10050,
Vradi0161s00080, Vradi0319s00050, Vradi06g05200, Vradi09g08530, Vradi01g05650, Vradi09g07760, Vradi11g06520, Vradi04g11570, Vradi05g05850, Vradi11g04830, Vradi04g00220, Vradi05g08170, Vradi09g03460, Vradi0222s00050, Vradi09g05960, Vradi09g01210, Vradi05g17150, Vradi06g14360, Vradi06g02280, Vradi0083s00480, Vradi07g14960, Vradi02g09470, Vradi06g03830, Vradi08g01410, Vradi07g18140,
Vradi06g08410, Vradi07g29000, Vradi06g15400, Vradi09g02810, Vradi01g06790, Vradi05g14200, Vradi08g20430, Vradi08g22980, Vradi01g01670, Vradi0153s00090, Vradi0051s00010, Vradi06g14370, Vradi05g04080, Vradi0374s00020, Vradi02g07150, Vradi07g17330, Vradi10g12510, Vradi02g08300, Vradi10g12600, Vradi08g16530, Vradi09g05650, Vradi0222s00020, Vradi03g02810, Vradi0201s00100, Vradi02g13380,
Vradi10g03400, Vradi10g03150, Vradi02g10480, Vradi02g06950, Vradi11g01840, Vradi07g09290, Vradi10g03730, Vradi06g10390, Vradi07g11450, Vradi05g18530, Vradi10g03370, Vradi05g05010, Vradi04g04600, Vradi10g09090, Vradi10g06090, Vradi01g06900, Vradi10g02890, Vradi09g02950, Vradi0246s00450, Vradi10g06290, Vradi06g04740, Vradi03g03820, Vradi0086s00430, Vradi05g10390, Vradi06g00900,
Vradi02g07260, Vradi03g00100, Vradi0007s00810, Vradi02g05980, Vradi05g07610, Vradi03g08200, Vradi09g03680, Vradi07g19530, Vradi0023s00350, Vradi10g10000, Vradi10g02930, Vradi11g07310, Vradi0134s00540, Vradi02g14140, Vradi05g07250, Vradi07g25900, Vradi02g12440, Vradi07g02160, Vradi07g07230, Vradi08g14610, Vradi03g00030, Vradi0007s01220, Vradi08g12790, Vradi07g27710, Vradi10g01840,
Vradi04g01200, Vradi06g01430, Vradi05g19330, Vradi01g11830, Vradi09g09630, Vradi10g07750, Vradi08g21380, Vradi06g15170, Vradi0171s00230, Vradi04g11250, Vradi0146s00150, Vradi05g18090, Vradi07g06150, Vradi10g11350, Vradi03g01290, Vradi04g00430, Vradi09g08280, Vradi07g10730, Vradi08g16240, Vradi11g03160, Vradi07g18370, Vradi06g03560, Vradi0348s00020, Vradi05g06450, Vradi07g24800,
Vradi05g17710, Vradi03g03070, Vradi02g04390, Vradi07g30440, Vradi0209s00030, Vradi10g00810, Vradi08g15830, Vradi0293s00140, Vradi09g01490, Vradi05g14700, Vradi0161s00340, Vradi08g21010, Vradi08g16910, Vradi01g05050, Vradi02g00050, Vradi04g08740, Vradi06g11650, Vradi01g01210, Vradi0007s01090, Vradi06g15050, Vradi01g11240, Vradi05g09740, Vradi06g05600, Vradi10g06450, Vradi05g06180,
Vradi0184s00250, Vradi01g00770, Vradi0111s00170, Vradi08g21650, Vradi03g04880, Vradi0406s00030, Vradi0332s00090, Vradi02g08710, Vradi07g31360, Vradi03g04060, Vradi08g20880, Vradi06g10150, Vradi11g11300, Vradi0122s00220, Vradi02g11540, Vradi0376s00030, Vradi05g10270, Vradi03g03360, Vradi05g01750, Vradi09g07170, Vradi05g04150, Vradi0417s00060, Vradi08g08530, Vradi08g05540, Vradi09g04850,
Vradi0100s00240, Vradi06g04420, Vradi11g05240, Vradi08g21110, Vradi11g08710, Vradi07g22650, Vradi07g14180, Vradi09g05730, Vradi05g13270, Vradi09g06370, Vradi03g04470, Vradi05g05150, Vradi11g03420, Vradi0086s00450, Vradi0023s00660, Vradi0305s00100, Vradi10g07170, Vradi08g19300, Vradi03g05270, Vradi0300s00050, Vradi0147s00100, Vradi02g05250, Vradi02g07960, Vradi01g02370, Vradi05g03360,
Vradi08g18430, Vradi07g04420, Vradi0246s00180, Vradi08g13180, Vradi02g07210, Vradi05g00760, Vradi03g08290, Vradi05g09510, Vradi05g02540, Vradi0153s00340, Vradi08g10000, Vradi06g11780, Vradi01g08730, Vradi06g00240, Vradi03g01750, Vradi01g11540, Vradi05g07300, Vradi01g08910, Vradi01g13660, Vradi04g06540, Vradi05g01350, Vradi09g07710, Vradi04g11240, Vradi01g00280, Vradi11g06010,
Vradi01g08390, Vradi09g06910, Vradi05g16240, Vradi05g03350, Vradi0007s01080, Vradi11g02640, Vradi0442s00010, Vradi0234s00140, Vradi0007s01630, Vradi06g03460, Vradi07g17060, Vradi07g29890, Vradi10g05370, Vradi08g20660, Vradi11g07240, Vradi03g05170, Vradi05g20040, Vradi06g02890, Vradi07g26090, Vradi05g20350, Vradi06g15070, Vradi0576s00010, Vradi11g00940, Vradi0171s00310, Vradi06g11390,
Vradi05g03600, Vradi11g04660, Vradi02g08730, Vradi07g18510, Vradi0043s00200, Vradi07g11270, Vradi08g12690, Vradi05g00570, Vradi0007s01020, Vradi05g11130, Vradi08g07600, Vradi05g16850, Vradi01g05470, Vradi01g09200, Vradi0083s01010, Vradi02g12920, Vradi03g05280, Vradi10g08340, Vradi04g09700, Vradi11g00360, Vradi0007s02250, Vradi06g05850, Vradi07g27040, Vradi02g12900, Vradi02g01570,
Vradi05g12720, Vradi04g05230, Vradi07g14110, Vradi05g08130, Vradi11g02450, Vradi07g11070, Vradi09g02500, Vradi02g06940, Vradi04g04700, Vradi07g26180, Vradi01g01080, Vradi07g01520, Vradi06g05550, Vradi04g05500, Vradi08g05410, Vradi07g27560, Vradi07g19130, Vradi04g07130, Vradi08g16810, Vradi10g06470, Vradi01g08970, Vradi07g27600, Vradi0153s00130, Vradi06g05260, Vradi0023s00750,
Vradi08g11810, Vradi04g08310, Vradi0309s00080, Vradi0250s00020, Vradi10g09260, Vradi08g19820, Vradi0007s00370, Vradi09g09240, Vradi02g04640, Vradi09g05930, Vradi07g23000, Vradi0149s00180, Vradi05g22010, Vradi0258s00080, Vradi07g20600, Vradi07g18400, Vradi0252s00020, Vradi10g13340, Vradi0437s00020, Vradi02g01760, Vradi0179s00370, Vradi11g01260, Vradi05g20480, Vradi0179s00080, Vradi08g03780,
Vradi06g04770, Vradi11g02630, Vradi01g00070, Vradi01g06180, Vradi07g25530, Vradi08g21470, Vradi05g13770, Vradi03g03560, Vradi02g08270, Vradi05g21820, Vradi08g04950, Vradi08g07340, Vradi0335s00050, Vradi0160s00340, Vradi08g00010, Vradi02g02060, Vradi05g11310, Vradi02g08230, Vradi05g06200, Vradi07g01500, Vradi10g13540, Vradi10g07770, Vradi02g03760, Vradi11g03900, Vradi0023s00570,
Vradi03g09100, Vradi06g00450, Vradi04g03860, Vradi0158s00450, Vradi06g05110, Vradi07g18660, Vradi07g17800, Vradi08g10920, Vradi0007s00760, Vradi07g09210, Vradi03g08730, Vradi10g10010, Vradi06g02910, Vradi05g20210, Vradi08g02760, Vradi02g13850, Vradi09g07520, Vradi10g08920, Vradi02g01060, Vradi08g16940, Vradi08g09910, Vradi10g06580, Vradi07g23940, Vradi0158s00370, Vradi05g18190,
Vradi08g05150, Vradi11g04040, Vradi06g14660, Vradi02g13000, Vradi07g05690, Vradi07g20550, Vradi0303s00040, Vradi07g28590, Vradi06g01860, Vradi07g16610, Vradi0198s00150, Vradi10g07980, Vradi0133s00110, Vradi04g08030, Vradi01g02730, Vradi05g22650, Vradi02g02190, Vradi07g28920, Vradi0179s00010, Vradi09g03650, Vradi05g16860, Vradi10g05460, Vradi04g06460, Vradi06g15350, Vradi02g12460,
Vradi01g03570, Vradi08g02320, Vradi11g09400, Vradi07g04900, Vradi02g12410, Vradi06g16620, Vradi04g03840, Vradi0297s00010, Vradi07g05060, Vradi05g12120, Vradi08g06960, Vradi06g06780, Vradi01g10850, Vradi08g11580, Vradi07g08790, Vradi0376s00010, Vradi10g06970, Vradi07g26430, Vradi05g18570, Vradi0268s00060, Vradi07g06280, Vradi10g01190, Vradi01g01480, Vradi11g04350, Vradi11g00700,
Vradi11g03700, Vradi10g11450, Vradi0122s00110, Vradi05g20470, Vradi07g04910, Vradi0111s00040, Vradi10g08910, Vradi05g17920, Vradi0048s00720, Vradi05g08930, Vradi11g06110, Vradi11g01430, Vradi06g02250, Vradi07g27240, Vradi08g18160, Vradi07g17290, Vradi05g02830, Vradi08g12080, Vradi07g19830, Vradi07g22240, Vradi10g00080, Vradi11g11610, Vradi07g13500, Vradi01g09140, Vradi0111s00360,
Vradi07g10060, Vradi11g03740, Vradi08g19310, Vradi05g14090, Vradi01g10600, Vradi05g05080, Vradi07g29830, Vradi04g07950, Vradi08g12840, Vradi02g07970, Vradi07g18390, Vradi11g10860, Vradi02g06420, Vradi07g16830, Vradi09g09090, Vradi01g13090, Vradi09g05080, Vradi02g13570, Vradi03g09430, Vradi07g12880, Vradi04g10830, Vradi06g05080, Vradi05g05520, Vradi09g08420, Vradi07g28650,
Vradi05g13800, Vradi07g28910, Vradi11g08130, Vradi08g20440, Vradi08g20380, Vradi07g09870, Vradi02g00630, Vradi05g13860, Vradi07g01980, Vradi04g03560, Vradi01g14740, Vradi01g08260, Vradi0146s00090, Vradi0007s00750, Vradi07g10480, Vradi05g19100, Vradi0246s00150, Vradi11g07870, Vradi01g03090, Vradi0201s00200, Vradi06g15200, Vradi07g28460, Vradi08g11030, Vradi03g03800, Vradi07g23850,
Vradi0303s00140, Vradi10g01250, Vradi0212s00050, Vradi08g05970, Vradi04g05320, Vradi07g11200, Vradi0133s00260, Vradi04g06940, Vradi01g10840, Vradi02g07810, Vradi05g20070, Vradi10g05160, Vradi04g01740, Vradi04g02890, Vradi08g11970, Vradi07g20410, Vradi11g02790, Vradi02g07590, Vradi01g08430, Vradi07g17230, Vradi05g00790
